L-leucine biosynthesis in Tepidiphilus thermophilus

Class: Amino-acid biosynthesis. Proteins placed by automatic annotation (unreviewed entries).

Sub-pathway: L-leucine from 3-methyl-2-oxobutanoate
Step 1 of 4: 2-isopropylmalate synthase (EC 2.3.3.13). Genes: leuA (Ga0061068_10868, A0A0K6IWQ0)
  3-methyl-2-oxobutanoate + acetyl-CoA + H2O = (2S)-2-isopropylmalate + CoA + H(+) [RHEA:21524]
Step 2 of 4: 3-isopropylmalate dehydratase (EC 4.2.1.33). Genes: leuD (Ga0061068_101287, A0A0K6IQ80), leuC (Ga0061068_101286, A0A0K6IQ88)
  (2R,3S)-3-isopropylmalate = (2S)-2-isopropylmalate [RHEA:32287]
Step 3 of 4: 3-isopropylmalate dehydrogenase (EC 1.1.1.85). Genes: leuB (Ga0061068_101288, A0A0K6IQ93)
  (2R,3S)-3-isopropylmalate + NAD(+) = 4-methyl-2-oxopentanoate + CO2 + NADH [RHEA:32271]
Step 4 of 4: branched-chain-amino-acid transaminase (EC 2.6.1.42). Genes: ilvE (Ga0061068_10744, A0A0K6IWA0)
  L-leucine + 2-oxoglutarate = 4-methyl-2-oxopentanoate + L-glutamate [RHEA:18321]
  L-valine + 2-oxoglutarate = 3-methyl-2-oxobutanoate + L-glutamate [RHEA:24813]
  L-isoleucine + 2-oxoglutarate = (S)-3-methyl-2-oxopentanoate + L-glutamate [RHEA:24801]
